A KEGG organism pathway
Organism: Mirounga leonina (Southern elephant seal) (Eukaryotes > Animals > Mammals > Carnivora)
Derived from the reference map by orthology, which does not show that the pathway is active here.

Reactions:
beta-Carotene => Retinal. beta-Carotene + Oxygen <=> 2 Retinal (R00032, EC 1.13.11.63). Catalysed by beta-carotene 15,15'-dioxygenase: BCO1 (118023539).
Retinal => Retinoate. Retinal + NAD+ + H2O <=> Retinoate + NADH + H+ (R02123, EC 1.2.1.36). Catalysed by retinal dehydrogenase: ALDH1A2 (118003320), ALDH1A3 (118022990), ALDH1A1 (118026291).
Retinoate => all-trans-Retinoyl-beta-glucuronide. Retinoate + UDP-glucuronate <=> all-trans-Retinoyl-beta-glucuronide + UDP (R02902, EC 2.4.1.17). Catalysed by glucuronosyltransferase: 118010479, 118010480, 118011719.
Retinoate => all-trans-18-Hydroxyretinoic acid. Retinoate + [Reduced NADPH---hemoprotein reductase] + Oxygen <=> all-trans-18-Hydroxyretinoic acid + [Oxidized NADPH---hemoprotein reductase] + H2O (R08390, EC 1.14.14.1, 1.14.14.-). Catalysed by cytochrome P450 family 1 subfamily A1: 118003748; cytochrome P450 family 2 subfamily B: 118022638; cytochrome P450 family 2 subfamily C: 118024006, 118024011; cytochrome P450 family 3 subfamily A: 117999383; cytochrome P450 family 26 subfamily A: 118020739; cytochrome P450 family 26 subfamily B: 118007983; cytochrome P450 family 26 subfamily C: 118020730.
Retinoate => all-trans-5,6-Epoxyretinoic acid. Retinoate + NADPH + H+ + Oxygen <=> all-trans-5,6-Epoxyretinoic acid + NADP+ + H2O (R08391, EC 1.14.14.1). Catalysed by cytochrome P450 family 2 subfamily B: 118022638; cytochrome P450 family 2 subfamily S1: 118022761; cytochrome P450 family 3 subfamily A: 117999383.
Retinoate => all-trans-4-Hydroxyretinoic acid. Retinoate + [Reduced NADPH---hemoprotein reductase] + Oxygen <=> all-trans-4-Hydroxyretinoic acid + [Oxidized NADPH---hemoprotein reductase] + H2O (R08392, EC 1.14.14.1, 1.14.14.-). Catalysed by cytochrome P450 family 1 subfamily A1: 118003748; cytochrome P450 family 1 subfamily A2: 118002935; cytochrome P450 family 2 subfamily B: 118022638; cytochrome P450 family 2 subfamily C: 118024006, 118024011; cytochrome P450 family 2 subfamily S1: 118022761; cytochrome P450 family 2 subfamily W1: 117999178; cytochrome P450 family 3 subfamily A: 117999383; cytochrome P450 family 26 subfamily A: 118020739; cytochrome P450 family 26 subfamily B: 118007983; cytochrome P450 family 26 subfamily C: 118020730.
Retinal => Retinoate. Retinal + Oxygen + H2O <=> Retinoate + Hydrogen peroxide (R02125, EC 1.2.3.1). Catalysed by aldehyde oxidase: 118012164, 118012656, 118012657.
11-cis-Retinal <=> 11-cis-Retinol. 11-cis-Retinol + NAD+ <=> 11-cis-Retinal + NADH + H+ (R03048, EC 1.1.1.315, 1.1.1.-). Catalysed by 11-cis-retinol dehydrogenase / 3alpha-hydroxysteroid dehydrogenase: RDH5 (118008746); retinol dehydrogenase 10: RDH10 (118014925).
11-cis-Retinol => 11-cis-Retinyl palmitate. Palmitoyl-CoA + 11-cis-Retinol <=> CoA + 11-cis-Retinyl palmitate (R08381, EC 2.3.1.76). Catalysed by diacylglycerol O-acyltransferase 1: DGAT1 (118015312).
11-cis-Retinol => 11-cis-Retinyl palmitate. Palmitoylphosphatidylcholine + 11-cis-Retinol <=> 11-cis-Retinyl palmitate + 2-Acyl-sn-glycero-3-phosphocholine (R08389, EC 2.3.1.135). Catalysed by phosphatidylcholine-retinol O-acyltransferase: LRAT (118022220).
11-cis-Retinal <=> 11-cis-Retinol. 11-cis-Retinol + NADP+ <=> 11-cis-Retinal + NADPH + H+ (R08380, EC 1.1.1.-). Catalysed by retinol dehydrogenase 10: RDH10; retinol dehydrogenase 11: RDH11 (118002180).
9-cis-Retinol <=> 9-cis-Retinal. 9-cis-Retinol + NAD+ <=> 9-cis-Retinal + NADH + H+ (R08382, EC 1.1.1.315). Catalysed by 11-cis-retinol dehydrogenase / 3alpha-hydroxysteroid dehydrogenase: RDH5.
9-cis-Retinal => 9-cis-Retinoic acid. 9-cis-Retinal + Oxygen + H2O <=> 9-cis-Retinoic acid + Hydrogen peroxide (R08384, EC 1.2.3.1). Catalysed by aldehyde oxidase: 118012164, 118012656, 118012657.
9-cis-Retinal => 9-cis-Retinoic acid. 9-cis-Retinal + NAD+ + H2O <=> 9-cis-Retinoic acid + NADH + H+ (R08385, EC 1.2.1.36). Catalysed by retinal dehydrogenase: ALDH1A2, ALDH1A3, ALDH1A1.
9-cis-Retinol <=> 9-cis-Retinal. 9-cis-Retinol + NADP+ <=> 9-cis-Retinal + NADPH + H+ (R08383, EC 1.1.1.-). Catalysed by dehydrogenase/reductase SDR family member 4: 118003079; retinol dehydrogenase 11: RDH11; retinol dehydrogenase 12: RDH12 (118002451).
Retinol <=> Retinal. Retinol + NAD+ <=> Retinal + NADH + H+ (R02124, EC 1.1.1.1, 1.1.1.105). Catalysed by S-(hydroxymethyl)glutathione dehydrogenase / alcohol dehydrogenase: ADH5 (118010308); retinol dehydrogenase / 3alpha-hydroxysteroid dehydrogenase: DHRS9 (118012357); retinol dehydrogenase 16: 118008688; 17beta-estradiol 17-dehydrogenase / all-trans-retinol dehydrogenase (NAD+) / 3alpha(17beta)-hydroxysteroid dehydrogenase (NAD+): 118008692; alcohol dehydrogenase 1/7: 118010307; alcohol dehydrogenase 6: 118010824; alcohol dehydrogenase 4: ADH4 (118010827); all-trans-retinol dehydrogenase (NAD+): SDR16C5 (118014839); dehydrogenase/reductase SDR family member 7C: DHRS7C (118000067).
Retinol => Retinyl ester. Acyl-CoA + Retinol <=> CoA + Retinyl ester (R02366, EC 2.3.1.76). Catalysed by diacylglycerol O-acyltransferase 1: DGAT1; diacylglycerol O-acyltransferase 2-like protein 4: AWAT2 (118025921).
Retinyl ester => Retinol. Retinyl palmitate + H2O <=> Retinol + Hexadecanoic acid (R02368, EC 3.1.1.-). Catalysed by patatin-like phospholipase domain-containing protein 4: PNPLA4 (118026691).
Retinol <=> Retinyl palmitate. Palmitoyl-CoA + Retinol <=> CoA + Retinyl palmitate (R02367, EC 2.3.1.76). Catalysed by diacylglycerol O-acyltransferase 1: DGAT1; diacylglycerol O-acyltransferase 2-like protein 4: AWAT2.
Retinol => all-trans-13,14-Dihydroretinol. all-trans-13,14-Dihydroretinol + Acceptor <=> Retinol + Reduced acceptor (R07163, EC 1.3.99.23). Catalysed by all-trans-retinol 13,14-reductase: RETSAT (118007919).
Retinol <=> Retinal. Retinol + NADP+ <=> Retinal + NADPH + H+ (R08379, EC 1.1.1.300, 1.1.1.-). Catalysed by short-chain dehydrogenase/reductase 3: DHRS3 (118019991); dehydrogenase/reductase SDR family member 4: 118003079; retinol dehydrogenase 8: RDH8 (118004930); retinol dehydrogenase 10: RDH10; retinol dehydrogenase 11: RDH11; retinol dehydrogenase 12: RDH12; retinol dehydrogenase 13: RDH13 (117997856).
Retinol => Retinyl ester. Phosphatidylcholine + Retinol <=> 2-Acyl-sn-glycero-3-phosphocholine + Retinyl ester (R08387, EC 2.3.1.135). Catalysed by phosphatidylcholine-retinol O-acyltransferase: LRAT.
Retinyl ester => 11-cis-Retinol. Retinyl ester + H2O <=> 11-cis-Retinol + Fatty acid (R08388, EC 3.1.1.64). Catalysed by retinoid isomerohydrolase / lutein isomerase: RPE65 (118020203).
Retinol => all-trans-3,4-Didehydroretinol. Retinol + 2 Reduced adrenal ferredoxin + 2 H+ + Oxygen <=> all-trans-3,4-Didehydroretinol + 2 Oxidized adrenal ferredoxin + 2 H2O (R11952, EC 1.14.19.53). Catalysed by all-trans-retinol 3,4-desaturase: 118012566.

The pathway described above: Retinol metabolism - Mirounga leonina (Southern elephant seal)
KEGG pathway mlx00830
Class: Metabolism > Metabolism of cofactors and vitamins
